Phytohormone action > gibberellin > biosynthesis > gibberellin 20-oxidase
Brassica rapa, MapMan bin assignment (PLAZA 5.0)

Identifier: 11.6.1.5
Parent bin: Phytohormone action > gibberellin > biosynthesis

Genes assigned to this bin (10):
- BraA01t01622Z
- BraA01t03102Z
- BraA02t04908Z
- BraA02t06274Z
- BraA03t09670Z
- BraA06t25837Z
- BraA08t32650Z
- BraA09t37331Z
- BraA10t43045Z
- BraA10t44944Z
